# Cell cycle organisation > DNA replication > telomere replication

Organism: Setaria italica
Source: MapMan bin assignment (PLAZA 5.0)

Cell cycle organisation > DNA replication > telomere replication > telomerase ribonucleoprotein complex (2):
- Seita.1G328700
- Seita.7G130000

Cell cycle organisation > DNA replication > telomere replication > telomere integrity maintenance complex (3):
Seita.2G192000, Seita.9G393600, Seita.2G038000

Cell cycle organisation > DNA replication > telomere replication > telomeric dsDNA-binding protein (9):
- Seita.1G040800
- Seita.1G170900
- Seita.1G338400
- Seita.2G061600
- Seita.2G444900
- Seita.5G468700
- Seita.7G135900
- Seita.9G238700
- Seita.9G453400

Identifier: 13.2.5
Parent bin: Cell cycle organisation > DNA replication
Child terms with annotated genes: Cell cycle organisation > DNA replication > telomere replication > telomerase ribonucleoprotein complex (2); Cell cycle organisation > DNA replication > telomere replication > telomere integrity maintenance complex (3); Cell cycle organisation > DNA replication > telomere replication > telomeric dsDNA-binding protein (9)
